A KEGG organism pathway
Organism: Streptomyces mirabilis (Prokaryotes > Bacteria > Actinomycetota > Streptomyces)
The steps and any description are KEGG's general ones. This genome's genes are matched to them by orthology.
Only part of this genome's gene assignments is listed here.

Genes
  SMIR_27255: N-acetylmuramoyl-L-alanine amidase [K01448; EC 3.5.1.28]
  SMIR_18490: peptidyl-prolyl cis-trans isomerase A (cyclophilin A) [K03767; EC 5.2.1.8]

The pathway described above: Cationic antimicrobial peptide (CAMP) resistance - Streptomyces mirabilis
KEGG pathway smib01503
Class: Human Diseases > Drug resistance: antimicrobial
